Organism: Aegilops tauschii
Source: MapMan bin assignment (PLAZA 5.0)

Scaffold component (2):
AET3Gv20079800 AET1Gv20241400

Target binding component (34):
AET1Gv20357800, AET1Gv20511800, AET2Gv20933400, AET2Gv20933500, AET2Gv21227600, AET2Gv21227700, AET2Gv21227900, AET2Gv21273900, AET3Gv20037100, AET3Gv20171100, AET3Gv20716400, AET3Gv20900300, AET3Gv20901500, AET3Gv21171500, AET3Gv21259300, AET4Gv20788500, AET4Gv20833200, AET5Gv20268900, AET5Gv20424000, AET5Gv20424100, AET5Gv20430600, AET5Gv20432600, AET5Gv20762000, AET5Gv20762300, AET5Gv20867800,
AET5Gv21075300, AET5Gv21075500, AET6Gv20005100, AET6Gv20040800, AET6Gv20094900, AET7Gv20036300, AET7Gv20493300, AET7Gv21084700, AET7Gv21359700

UBQ-E2-recruiting component RBX1 (2):
AET3Gv20000400 AET6Gv20694300

F-BOX substrate adaptor activities (40):
AET1Gv20139100, AET1Gv20285200, AET1Gv20358600, AET1Gv20642300, AET1Gv20729400, AET1Gv20795700, AET2Gv20258200, AET2Gv20377200, AET2Gv20431800, AET2Gv20686700, AET2Gv20718200, AET2Gv20740500, AET2Gv20811100, AET2Gv21183300, AET3Gv20238100, AET3Gv20432700, AET3Gv20583400, AET3Gv20717500, AET3Gv20752400, AET3Gv20756700, AET3Gv20833100, AET3Gv20912000, AET4Gv20172900, AET4Gv20465500, AET4Gv20594200,
AET4Gv20779400, AET5Gv20170200, AET5Gv20248600, AET5Gv20387800, AET5Gv20407500, AET5Gv20565200, AET5Gv20884000, AET6Gv20177600, AET6Gv20177700, AET7Gv20323100, AET7Gv20461500, AET7Gv20593000, AET7Gv20729600, AET7Gv20991100, AET7Gv21179300

Adaptor exchange factor (2):
AET2Gv20059500, AET5Gv20142500

MapMan bin: Protein homeostasis > ubiquitin-proteasome system > ubiquitin-fold protein conjugation > Cullin-based ubiquitylation complexes > SKP1-CUL1-FBX (SCF) E3 ubiquitin ligase complexes
Identifier: 19.2.2.8.1
Parent bin: Protein homeostasis > ubiquitin-proteasome system > ubiquitin-fold protein conjugation > Cullin-based ubiquitylation complexes
Child terms with annotated genes: Protein homeostasis > ubiquitin-proteasome system > ubiquitin-fold protein conjugation > Cullin-based ubiquitylation complexes > SKP1-CUL1-FBX (SCF) E3 ubiquitin ligase complexes > scaffold component CUL1/CUL2 (2); Protein homeostasis > ubiquitin-proteasome system > ubiquitin-fold protein conjugation > Cullin-based ubiquitylation complexes > SKP1-CUL1-FBX (SCF) E3 ubiquitin ligase complexes > target protein binding component SKP1/ASK1 (34); Protein homeostasis > ubiquitin-proteasome system > ubiquitin-fold protein conjugation > Cullin-based ubiquitylation complexes > SKP1-CUL1-FBX (SCF) E3 ubiquitin ligase complexes > UBQ-E2-recruiting component RBX1 (2); Protein homeostasis > ubiquitin-proteasome system > ubiquitin-fold protein conjugation > Cullin-based ubiquitylation complexes > SKP1-CUL1-FBX (SCF) E3 ubiquitin ligase complexes > F-BOX substrate adaptor activities (40); Protein homeostasis > ubiquitin-proteasome system > ubiquitin-fold protein conjugation > Cullin-based ubiquitylation complexes > SKP1-CUL1-FBX (SCF) E3 ubiquitin ligase complexes > adaptor protein exchange factor (CAND1) (2)
